Organism: Digitaria exilis
Source: MapMan bin assignment (PLAZA 5.0)

Genes assigned to this bin (25):
Dexi7B01G0015310, Dexi2B01G0012530, Dexi5A01G0000620, Dexi3A01G0035400, Dexi3B01G0006930, Dexi5B01G0004990, Dexi5B01G0000600, Dexi6B01G0015600, Dexi7A01G0014430, Dexi7B01G0006710, Dexi1A01G0025860, Dexi3A01G0006940, Dexi2A01G0020780, Dexi3B01G0031000, Dexi7A01G0010650, Dexi4B01G0011950, Dexi1B01G0011670, Dexi7A01G0005780, Dexi9B01G0027710, Dexi6A01G0015730, Dexi7B01G0011470, Dexi3B01G0037300, Dexi5A01G0004740, Dexi2A01G0013340, Dexi9A01G0028830

MapMan bin: Protein modification > phosphorylation > AGC protein kinase superfamily > protein kinase (AGC-VIII)
Identifier: 18.4.6.5
Parent bin: Protein modification > phosphorylation > AGC protein kinase superfamily
